Secondary metabolism > phenolics > p-coumaroyl-CoA biosynthesis > phenylalanine ammonia lyase activity > substrate adaptor of regulatory SCF ubiquitin ligase (SAGL1)
Petunia axillaris, MapMan bin assignment (PLAZA 5.0)

Identifier: 9.2.1.1.3
Parent bin: Secondary metabolism > phenolics > p-coumaroyl-CoA biosynthesis > phenylalanine ammonia lyase activity

Genes assigned to this bin (3):
- Peaxi162Scf00100g00036
- Peaxi162Scf00336g00003
- Peaxi162Scf00824g00019
